2-deoxy-D-ribose 1-phosphate degradation in Pelagicoccus albus

Class: Carbohydrate degradation. Proteins placed by automatic annotation (unreviewed entries).

Sub-pathway: D-glyceraldehyde 3-phosphate and acetaldehyde from 2-deoxy-alpha-D-ribose 1-phosphate
Step 2 of 2: deoxyribose-phosphate aldolase (EC 4.1.2.4). Genes: deoC (H5P27_05310, A0A7X1B4H1)
  2-deoxy-D-ribose 5-phosphate = D-glyceraldehyde 3-phosphate + acetaldehyde [RHEA:12821]
